# Valine, leucine and isoleucine degradation - Tessaracoccus flavus
KEGG pathway tfl00280
Organism: Tessaracoccus flavus (Prokaryotes > Bacteria > Actinomycetota > Tessaracoccus)
Projected from a reference pathway through KEGG orthologs, so not all of it need apply to this organism.
Class: Metabolism > Amino acid metabolism

Propanoyl-CoA metabolism, propanoyl-CoA => succinyl-CoA (module M00741, partly present)
1. Propanoyl-CoA => (S)-Methylmalonyl-CoA. ATP + Propanoyl-CoA + HCO3- <=> ADP + Orthophosphate + (S)-Methylmalonyl-CoA (R01859, EC 6.4.1.3). Catalysed by acetyl-CoA/propionyl-CoA/long-chain acyl-CoA carboxylase, biotin carboxylase, biotin carboxyl carrier protein: RPIT_09685; propionyl-CoA/long-chain acyl-CoA carboxylase carboxyl transferase subunit: RPIT_09655.
2. (S)-Methylmalonyl-CoA <=> (R)-Methylmalonyl-CoA. (R)-Methylmalonyl-CoA <=> (S)-Methylmalonyl-CoA (R02765, EC 5.1.99.1). Catalysed by methylmalonyl-CoA/ethylmalonyl-CoA epimerase: RPIT_06605.
3. (R)-Methylmalonyl-CoA <=> Succinyl-CoA (R00833, EC 5.4.99.2). Catalysed by methylmalonyl-CoA mutase: RPIT_12590, RPIT_12595.

Further reactions
  L-Leucine <=> 4-Methyl-2-oxopentanoate. L-Leucine + 2-Oxoglutarate <=> 4-Methyl-2-oxopentanoate + L-Glutamate (R01090, EC 2.6.1.42). Catalysed by branched-chain amino acid aminotransferase: RPIT_05675, RPIT_14255.
  4-Methyl-2-oxopentanoate + Thiamin diphosphate => 3-Methyl-1-hydroxybutyl-ThPP. 4-Methyl-2-oxopentanoate + Thiamin diphosphate <=> 3-Methyl-1-hydroxybutyl-ThPP + CO2 (R07601, EC 1.2.4.4). Catalysed by 2-oxoisovalerate dehydrogenase E1 component subunit alpha: RPIT_00350; 2-oxoisovalerate dehydrogenase E1 component subunit beta: RPIT_00355; 2-oxoisovalerate dehydrogenase E1 component: RPIT_11430.
  3-Methyl-1-hydroxybutyl-ThPP + Enzyme N6-(lipoyl)lysine <=> [Dihydrolipoyllysine-residue (2-methylpropanoyl)transferase] S-(3-methylbutanoyl)dihydrolipoyllysine + Thiamin diphosphate (R07602, EC 1.2.4.4). Catalysed by 2-oxoisovalerate dehydrogenase E1 component subunit alpha: RPIT_00350; 2-oxoisovalerate dehydrogenase E1 component subunit beta: RPIT_00355; 2-oxoisovalerate dehydrogenase E1 component: RPIT_11430.
  [Dihydrolipoyllysine-residue (2-methylpropanoyl)transferase] S-(3-methylbutanoyl)dihydrolipoyllysine => 3-Methylbutanoyl-CoA + Enzyme N6-(dihydrolipoyl)lysine. 3-Methylbutanoyl-CoA + Enzyme N6-(dihydrolipoyl)lysine <=> CoA + [Dihydrolipoyllysine-residue (2-methylpropanoyl)transferase] S-(3-methylbutanoyl)dihydrolipoyllysine (R04097, EC 2.3.1.168). Catalysed by 2-oxoisovalerate dehydrogenase E2 component (dihydrolipoyl transacylase): RPIT_00360.
  Enzyme N6-(dihydrolipoyl)lysine => Enzyme N6-(lipoyl)lysine. Enzyme N6-(dihydrolipoyl)lysine + NAD+ <=> Enzyme N6-(lipoyl)lysine + NADH + H+ (R07618, EC 1.8.1.4). Catalysed by dihydrolipoyl dehydrogenase: RPIT_03585, RPIT_05955, RPIT_11435.
  3-Methyl-2-oxobutanoic acid + Thiamin diphosphate => 2-Methyl-1-hydroxypropyl-ThPP. 3-Methyl-2-oxobutanoic acid + Thiamin diphosphate <=> 2-Methyl-1-hydroxypropyl-ThPP + CO2 (R07599, EC 1.2.4.4). Catalysed by 2-oxoisovalerate dehydrogenase E1 component subunit alpha: RPIT_00350; 2-oxoisovalerate dehydrogenase E1 component subunit beta: RPIT_00355; 2-oxoisovalerate dehydrogenase E1 component: RPIT_11430.
  2-Methyl-1-hydroxypropyl-ThPP + Enzyme N6-(lipoyl)lysine <=> [Dihydrolipoyllysine-residue (2-methylpropanoyl)transferase] S-(2-methylpropanoyl)dihydrolipoyllysine + Thiamin diphosphate (R07600, EC 1.2.4.4). Catalysed by 2-oxoisovalerate dehydrogenase E1 component subunit alpha: RPIT_00350; 2-oxoisovalerate dehydrogenase E1 component subunit beta: RPIT_00355; 2-oxoisovalerate dehydrogenase E1 component: RPIT_11430.
  (S)-3-Methyl-2-oxopentanoic acid + Thiamin diphosphate => 2-Methyl-1-hydroxybutyl-ThPP. (S)-3-Methyl-2-oxopentanoic acid + Thiamin diphosphate <=> 2-Methyl-1-hydroxybutyl-ThPP + CO2 (R07603, EC 1.2.4.4). Catalysed by 2-oxoisovalerate dehydrogenase E1 component subunit alpha: RPIT_00350; 2-oxoisovalerate dehydrogenase E1 component subunit beta: RPIT_00355; 2-oxoisovalerate dehydrogenase E1 component: RPIT_11430.
  Enzyme N6-(lipoyl)lysine + 2-Methyl-1-hydroxybutyl-ThPP => [Dihydrolipoyllysine-residue (2-methylpropanoyl)transferase] S-(2-methylbutanoyl)dihydrolipoyllysine + Thiamin diphosphate. 2-Methyl-1-hydroxybutyl-ThPP + Enzyme N6-(lipoyl)lysine <=> [Dihydrolipoyllysine-residue (2-methylpropanoyl)transferase] S-(2-methylbutanoyl)dihydrolipoyllysine + Thiamin diphosphate (R07604, EC 1.2.4.4). Catalysed by 2-oxoisovalerate dehydrogenase E1 component subunit alpha: RPIT_00350; 2-oxoisovalerate dehydrogenase E1 component subunit beta: RPIT_00355; 2-oxoisovalerate dehydrogenase E1 component: RPIT_11430.
  [Dihydrolipoyllysine-residue (2-methylpropanoyl)transferase] S-(2-methylbutanoyl)dihydrolipoyllysine => (S)-2-Methylbutanoyl-CoA + Enzyme N6-(dihydrolipoyl)lysine. (S)-2-Methylbutanoyl-CoA + Enzyme N6-(dihydrolipoyl)lysine <=> CoA + [Dihydrolipoyllysine-residue (2-methylpropanoyl)transferase] S-(2-methylbutanoyl)dihydrolipoyllysine (R03174, EC 2.3.1.168). Catalysed by 2-oxoisovalerate dehydrogenase E2 component (dihydrolipoyl transacylase): RPIT_00360.
  Acetyl-CoA <=> Acetoacetyl-CoA. 2 Acetyl-CoA <=> CoA + Acetoacetyl-CoA (R00238, EC 2.3.1.9). Catalysed by acetyl-CoA C-acetyltransferase: RPIT_01925.
  [Dihydrolipoyllysine-residue (2-methylpropanoyl)transferase] S-(2-methylpropanoyl)dihydrolipoyllysine => 2-Methylpropanoyl-CoA + Enzyme N6-(dihydrolipoyl)lysine. 2-Methylpropanoyl-CoA + Enzyme N6-(dihydrolipoyl)lysine <=> CoA + [Dihydrolipoyllysine-residue (2-methylpropanoyl)transferase] S-(2-methylpropanoyl)dihydrolipoyllysine (R02662, EC 2.3.1.168). Catalysed by 2-oxoisovalerate dehydrogenase E2 component (dihydrolipoyl transacylase): RPIT_00360.
  L-Valine <=> 3-Methyl-2-oxobutanoic acid. L-Valine + 2-Oxoglutarate <=> 3-Methyl-2-oxobutanoic acid + L-Glutamate (R01214, EC 2.6.1.42). Catalysed by branched-chain amino acid aminotransferase: RPIT_05675, RPIT_14255.
  2-Methyl-3-oxopropanoate => Propanoyl-CoA. 2-Methyl-3-oxopropanoate + CoA + NAD+ <=> Propanoyl-CoA + CO2 + NADH + H+ (R00922, EC 1.2.1.27). Catalysed by malonate-semialdehyde dehydrogenase (acetylating) / methylmalonate-semialdehyde dehydrogenase: RPIT_03285.
  L-Isoleucine <=> (S)-3-Methyl-2-oxopentanoic acid. L-Isoleucine + 2-Oxoglutarate <=> (S)-3-Methyl-2-oxopentanoic acid + L-Glutamate (R02199, EC 2.6.1.42). Catalysed by branched-chain amino acid aminotransferase: RPIT_05675, RPIT_14255.
